Upstream protein: ARSI
Organism: Homo sapiens
Modification: phosphorylation
Evidence: text mining, prediction, high-throughput screens or automatic expansion of pathway diagrams; not curated as such by hand; the effect may be indirect
Protein name: Arylsulfatase I

Proteins and sites reported downstream:
BCL2: Ser70 [REACH, Sparser; PMID 24124567]